Organism: Aegicerativicinus sediminis SM2-F, genome GCF_015476115.1 (Bacteroidota); 2 of 3 orthologous groups of one pathway present.

- ThrB, Homoserine kinase (COG0083; EC 2.7.1.39): ISU00_RS14485 (WP_228851387.1, 309 aa)
  L-homoserine + ATP = O-phospho-L-homoserine + ADP + H(+)
- ThrC, Threonine synthase (COG0498; EC 4.2.3.1): ISU00_RS14480 (WP_228851386.1, 430 aa)
  O-phospho-L-homoserine + H2O = L-threonine + phosphate
Not found in this genome: SrkA (COG2334)

Pathway or system: Threonine biosynthesis.
